EMBL GEMs Clostridium josui JCM 17888: Valine, leucine, and isoleucine metabolism
Organism: Clostridium josui JCM 17888
14 reactions and 13 genes.
The model file names no subsystems; reactions are grouped by the subsystem or pathway that their identifiers have in BiGG, VMH, KEGG or MetaCyc, so a group may be only a fragment of its pathway.

1. 2-aceto-2-hydroxybutanoate synthase (ACHBS), EC 2.2.1.6
   2-Oxobutanoate + H+ + Pyruvate → (S)-2-Aceto-2-hydroxybutanoate + CO2  (cytosol)
   Genes: (WP_024832636.1 and WP_024832999.1) or (WP_024832999.1 and WP_024834660.1)

2. Ketol-acid reductoisomerase (2-Acetolactate) (KARA2), EC 1.1.1.86
   (S)-2-Aceto-2-hydroxybutanoate + H+ + NADPH ⇌ (R)-2,3-Dihydroxy-3-methylpentanoate + NADP+  (cytosol)
   Genes: WP_024832635.1

3. Dihydroxy-acid dehydratase (2,3-dihydroxy-3-methylpentanoate) (DHAD2), EC 4.2.1.9
   (R)-2,3-Dihydroxy-3-methylpentanoate → (S)-3-Methyl-2-oxopentanoate + H2O  (cytosol)
   Genes: WP_024832998.1

4. Isoleucine transaminase (ILETA), EC 2.6.1.42
   2-Oxoglutarate + L-Isoleucine ⇌ (S)-3-Methyl-2-oxopentanoate + L-Glutamate  (cytosol)
   Genes: WP_024834100.1 or WP_024834265.1

5. Leucine transaminase (LEUTA), EC 2.6.1.67
   2-Oxoglutarate + L-Leucine ⇌ 4-Methyl-2-oxopentanoate + L-Glutamate  (cytosol)
   Genes: WP_024834100.1 or WP_024834265.1

6. Valine transaminase (VALTA), EC 2.6.1.6
   2-Oxoglutarate + L-Valine ⇌ 3-Methyl-2-oxobutanoate + L-Glutamate  (cytosol)
   Genes: WP_024834100.1 or WP_024834265.1

7. 2-isopropylmalate synthase (IPPS), EC 2.3.3.13
   3-Methyl-2-oxobutanoate + Acetyl-CoA + H2O → 3-Carboxy-3-hydroxy-4-methylpentanoate + CoA + H+  (cytosol)
   Genes: WP_024831514.1 or WP_024832633.1 or WP_024832634.1

8. 2-isopropylmalate hydratase (IPPMIb), EC 4.2.1.33
   2-Isopropylmaleate + H2O ⇌ 3-Carboxy-3-hydroxy-4-methylpentanoate  (cytosol)
   Genes: WP_024832800.1 and WP_024832801.1

9. Acetolactate synthase (ACLS), EC 2.2.1.6
   H+ + 2 Pyruvate → (S)-2-Acetolactate + CO2  (cytosol)
   Genes: WP_024832637.1 or WP_024832999.1 or (WP_024832636.1 and WP_024832999.1) or (WP_024832999.1 and WP_024834660.1)

10. Ketol-acid reductoisomerase (2,3-dihydroxy-3-methylbutanoate) (KARA1), EC 1.1.1.86
   (R)-2,3-Dihydroxy-3-methylbutanoate + NADP+ ⇌ (S)-2-Acetolactate + H+ + NADPH  (cytosol)
   Genes: WP_024832635.1

11. Dihydroxy-acid dehydratase (2,3-dihydroxy-3-methylbutanoate) (DHAD1), EC 4.2.1.9
   (R)-2,3-Dihydroxy-3-methylbutanoate → 3-Methyl-2-oxobutanoate + H2O  (cytosol)
   Genes: WP_024832998.1

12. 3-isopropylmalate dehydrogenase (IPMD), EC 1.1.1.85
   3-Carboxy-2-hydroxy-4-methylpentanoate + NAD+ → 3-Carboxy-4-methyl-2-oxopentanoate + H+ + NADH  (cytosol)

13. 2-Oxo-4-methyl-3-carboxypentanoate decarboxylation (OMCDC), EC 1.1.1.85
   3-Carboxy-4-methyl-2-oxopentanoate + H+ → 4-Methyl-2-oxopentanoate + CO2  (cytosol)
   Genes: none (spontaneous)

14. 3-isopropylmalate dehydratase (IPPMIa), EC 4.2.1.33
   3-Carboxy-2-hydroxy-4-methylpentanoate ⇌ 2-Isopropylmaleate + H2O  (cytosol)
   Genes: WP_024832800.1 and WP_024832801.1

Genes: WP_024832636.1, WP_024832999.1, WP_024834660.1, WP_024832637.1, WP_024832998.1, WP_024834100.1, WP_024834265.1, WP_024832800.1, WP_024832801.1, WP_024831514.1, WP_024832633.1, WP_024832634.1, WP_024832635.1